A KEGG organism pathway
Organism: Lodderomyces beijingensis (Eukaryotes > Fungi > Ascomycetes > Pichiomycetes)
Projected from a reference pathway through KEGG orthologs, so not all of it need apply to this organism.

## Reactions
- L-Tyrosine => L-Tyrosyl-tRNA(Tyr). ATP + L-Tyrosine + tRNA(Tyr) <=> AMP + Diphosphate + L-Tyrosyl-tRNA(Tyr) (R02918, EC 6.1.1.1). Catalysed by tyrosyl-tRNA synthetase: LODBEIA_P43110 (92209507), TYS1 (92210080).
- L-Alanine => L-Alanyl-tRNA. ATP + L-Alanine + tRNA(Ala) <=> AMP + Diphosphate + L-Alanyl-tRNA (R03038, EC 6.1.1.7). Catalysed by alanyl-tRNA synthetase: ALA1 (92209375).
- L-Arginine => L-Arginyl-tRNA(Arg). ATP + L-Arginine + tRNA(Arg) <=> AMP + Diphosphate + L-Arginyl-tRNA(Arg) (R03646, EC 6.1.1.19). Catalysed by arginyl-tRNA synthetase: LODBEIA_P29860 (92208182).
- L-Asparagine => L-Asparaginyl-tRNA(Asn). ATP + L-Asparagine + tRNA(Asn) <=> AMP + Diphosphate + L-Asparaginyl-tRNA(Asn) (R03648, EC 6.1.1.22). Catalysed by asparaginyl-tRNA synthetase: DED81 (92211290), LODBEIA_P60970 (92211293).
- L-Asparaginyl-tRNA(Asn) => L-Aspartyl-tRNA(Asn). L-Asparaginyl-tRNA(Asn) + L-Glutamate + Orthophosphate + ADP <=> L-Aspartyl-tRNA(Asn) + L-Glutamine + ATP + H2O (R04212, EC 6.3.5.6). Catalysed by aspartyl-tRNA(Asn)/glutamyl-tRNA(Gln) amidotransferase subunit A: LODBEIA_P54360 (92210632); aspartyl-tRNA(Asn)/glutamyl-tRNA(Gln) amidotransferase subunit B: LODBEIA_P26880 (92207884).
- L-Cysteine => L-Cysteinyl-tRNA(Cys). ATP + L-Cysteine + tRNA(Cys) <=> AMP + Diphosphate + L-Cysteinyl-tRNA(Cys) (R03650, EC 6.1.1.16). Catalysed by cysteinyl-tRNA synthetase: LODBEIA_P07990 (92205995).
- L-Glutamine => Glutaminyl-tRNA. ATP + L-Glutamine + tRNA(Gln) <=> AMP + Diphosphate + Glutaminyl-tRNA (R03652, EC 6.1.1.18). Catalysed by glutaminyl-tRNA synthetase: GLN4 (92211024).
- Glutaminyl-tRNA => L-Glutamyl-tRNA(Gln). Glutaminyl-tRNA + L-Glutamate + Orthophosphate + ADP <=> L-Glutamyl-tRNA(Gln) + L-Glutamine + ATP + H2O (R03905, EC 6.3.5.7). Catalysed by aspartyl-tRNA(Asn)/glutamyl-tRNA(Gln) amidotransferase subunit A: LODBEIA_P54360; aspartyl-tRNA(Asn)/glutamyl-tRNA(Gln) amidotransferase subunit B: LODBEIA_P26880; glutamyl-tRNA(Gln) amidotransferase subunit F: LODBEIA_P54900 (92210686).
- Glycine => Glycyl-tRNA(Gly). ATP + Glycine + tRNA(Gly) <=> AMP + Diphosphate + Glycyl-tRNA(Gly) (R03654, EC 6.1.1.14). Catalysed by glycyl-tRNA synthetase: GRS1 (92207860).
- L-Histidine => L-Histidyl-tRNA(His). ATP + L-Histidine + tRNA(His) <=> AMP + Diphosphate + L-Histidyl-tRNA(His) (R03655, EC 6.1.1.21). Catalysed by histidyl-tRNA synthetase: HTS1 (92210588).
- L-Isoleucine => L-Isoleucyl-tRNA(Ile). ATP + L-Isoleucine + tRNA(Ile) <=> AMP + Diphosphate + L-Isoleucyl-tRNA(Ile) (R03656, EC 6.1.1.5). Catalysed by isoleucyl-tRNA synthetase: LODBEIA_P08120 (92206008), ILS1 (92209323).
- L-Leucine => L-Leucyl-tRNA. ATP + L-Leucine + tRNA(Leu) <=> AMP + Diphosphate + L-Leucyl-tRNA (R03657, EC 6.1.1.4). Catalysed by leucyl-tRNA synthetase: CDC60 (92206079), NAM2 (92209284).
- L-Lysine => L-Lysyl-tRNA. ATP + L-Lysine + tRNA(Lys) <=> AMP + Diphosphate + L-Lysyl-tRNA (R03658, EC 6.1.1.6). Catalysed by lysyl-tRNA synthetase, class II: KRS1 (92208455), MSK1 (92211108).
- L-Methionine => L-Methionyl-tRNA. ATP + L-Methionine + tRNA(Met) <=> AMP + Diphosphate + L-Methionyl-tRNA (R03659, EC 6.1.1.10). Catalysed by methionyl-tRNA synthetase: MES1 (92210633), MSM1 (92210637).
- L-Methionyl-tRNA + 10-Formyltetrahydrofolate <=> Tetrahydrofolate + N-Formylmethionyl-tRNA (R03940, EC 2.1.2.9). Catalysed by methionyl-tRNA formyltransferase: FMT1 (92210352).
- L-Phenylalanine => L-Phenylalanyl-tRNA(Phe). ATP + L-Phenylalanine + tRNA(Phe) <=> AMP + Diphosphate + L-Phenylalanyl-tRNA(Phe) (R03660, EC 6.1.1.20). Catalysed by phenylalanyl-tRNA synthetase alpha chain: FRS2 (92208002), MSF1 (92209757); phenylalanyl-tRNA synthetase beta chain: FRS1 (92206155).
- L-Proline => L-Prolyl-tRNA(Pro). ATP + L-Proline + tRNA(Pro) <=> AMP + Diphosphate + L-Prolyl-tRNA(Pro) (R03661, EC 6.1.1.15). Catalysed by prolyl-tRNA synthetase: PRS (92206106), LODBEIA_P60950 (92211291).
- L-Serine => L-Seryl-tRNA(Ser). ATP + L-Serine + tRNA(Ser) <=> AMP + Diphosphate + L-Seryl-tRNA(Ser) (R03662, EC 6.1.1.11). Catalysed by seryl-tRNA synthetase: SES1 (92207480), LODBEIA_P43250 (92209521).
- L-Threonine => L-Threonyl-tRNA(Thr). ATP + L-Threonine + tRNA(Thr) <=> AMP + Diphosphate + L-Threonyl-tRNA(Thr) (R03663, EC 6.1.1.3). Catalysed by threonyl-tRNA synthetase: MST1 (92208103), THS1 (92210721).
- L-Tryptophan => L-Tryptophanyl-tRNA(Trp). ATP + L-Tryptophan + tRNA(Trp) <=> AMP + Diphosphate + L-Tryptophanyl-tRNA(Trp) (R03664, EC 6.1.1.2). Catalysed by tryptophanyl-tRNA synthetase: WRS1 (92206512), MSW1 (92210742).
- L-Valine => L-Valyl-tRNA(Val). ATP + L-Valine + tRNA(Val) <=> AMP + Diphosphate + L-Valyl-tRNA(Val) (R03665, EC 6.1.1.9). Catalysed by valyl-tRNA synthetase: VAS1 (92207713).
- L-Aspartate => L-Aspartyl-tRNA(Asp). tRNA(Asp) + L-Aspartate + ATP <=> L-Aspartyl-tRNA(Asp) + Diphosphate + AMP (R05577, EC 6.1.1.12). Catalysed by aspartyl-tRNA synthetase: LODBEIA_P27180 (92207914); aspartyl-tRNA synthetase: DPS1-1 (92206043).
- L-Glutamate => L-Glutamyl-tRNA(Glu). tRNA(Glu) + L-Glutamate + ATP <=> L-Glutamyl-tRNA(Glu) + Diphosphate + AMP (R05578, EC 6.1.1.17). Catalysed by glutamyl-tRNA synthetase: LODBEIA_P08410 (92206037), GUS1 (92211017).
- L-Serine => L-Seryl-tRNA(Sec). ATP + L-Serine + tRNA(Sec) <=> AMP + Diphosphate + L-Seryl-tRNA(Sec) (R08218, EC 6.1.1.11). Catalysed by seryl-tRNA synthetase: SES1, LODBEIA_P43250.

## Other genes on the map
- trnG(tcc) (89432253): (RefSeq) tRNA-Gly [K14225]
- trnL(taa) (89432256): (RefSeq) tRNA-Leu [K14228]
- trnF(gaa) (89432280): (RefSeq) tRNA-Phe [K14231]
- trnP(tgg) (89432264): (RefSeq) tRNA-Pro [K14232]
- trnS(tga) (89432278): (RefSeq) tRNA-Ser [K14233]

Name of this pathway: Aminoacyl-tRNA biosynthesis - Lodderomyces beijingensis
KEGG pathway lbg00970
Class: Genetic Information Processing > Translation
